# Coenzyme metabolism > tetrahydrofolate metabolism > p-aminobenzoate biosynthesis > aminodeoxychorismate synthase

Organism: Chlamydomonas reinhardtii
Source: MapMan bin assignment (PLAZA 5.0)

Genes assigned to this bin (1):
- CHLRE_03g181400v5 (uncharacterized protein)

Identifier: 7.5.1.1
Parent bin: Coenzyme metabolism > tetrahydrofolate metabolism > p-aminobenzoate biosynthesis
